Regulon: Vradi10g07010 targets
Species: Vigna radiata
Database: PlantRegMap
Method: promoter motif matches that lie in conserved elements or pass the FunTFBS conservation filter

Targets with a functional binding site (FunTFBS) (10):
Vradi0083s00670, Vradi04g05020, Vradi03g05080, Vradi08g16240, Vradi04g02070, Vradi06g03710, Vradi08g13590, Vradi08g20750, Vradi11g11170, Vradi08g06430

Targets with a motif in a conserved element (35):
Vradi0137s00040, Vradi0161s00120, Vradi01g03620, Vradi02g01110, Vradi02g03410, Vradi02g04520, Vradi02g10170, Vradi02g12010, Vradi02g14420, Vradi03g09880, Vradi04g01770, Vradi04g08160, Vradi05g16450, Vradi05g19100, Vradi05g23050, Vradi06g04590, Vradi06g04960, Vradi07g13590, Vradi07g15680, Vradi07g20200, Vradi07g22990, Vradi07g28910, Vradi07g28920, Vradi07g30630, Vradi07g30640,
Vradi07g30910, Vradi08g05930, Vradi08g18780, Vradi09g01690, Vradi09g08670, Vradi10g00790, Vradi10g07120, Vradi10g12420, Vradi11g04880, Vradi11g05760
